Transport reactions in the metabolic network bigg_iYL1228 of Klebsiella pneumoniae subsp. pneumoniae (strain ATCC 700721 / MGH 78578) (part 4 of 5)

- Protoheme transport via ABC system (periplasm) (PHEMEabcpp): heme b [cytoplasm] + ATP [cytoplasm] + H2O [cytoplasm] => ADP [cytoplasm] + heme b [periplasmic space] + H(+) [cytoplasm] + phosphate [cytoplasm]. Genes: KPN_02079 and KPN_02080 and KPN_02081. EC 3.6.3.41
- L-idonate transport via diffusion (extracellular to periplasm) (IDONtex): L-idonate [periplasmic space] <=> L-idonate [extracellular region]. Genes: KPN_00282 or KPN_00956 or KPN_01445 or KPN_02430 or KPN_02636
- L-isoleucine transport via ABC system (periplasm) (ILEabcpp): L-isoleucine [periplasmic space] + ATP [cytoplasm] + H2O [cytoplasm] => ADP [cytoplasm] + L-isoleucine [cytoplasm] + H(+) [cytoplasm] + phosphate [cytoplasm]. Genes: KPN_03816 and KPN_03817 and KPN_03818 and KPN_03819 and KPN_03822. EC 3.6.3.22
- L-lysine transport via ABC system (periplasm) (LYSabcpp): L-lysine [periplasmic space] + ATP [cytoplasm] + H2O [cytoplasm] => ADP [cytoplasm] + L-lysine [cytoplasm] + H(+) [cytoplasm] + phosphate [cytoplasm]. Genes: KPN_02696 and KPN_02697 and KPN_02698 and KPN_02700. EC 3.6.3.21
- L-lysine transport in via proton symport (periplasm) (LYSt2pp): H(+) (translocated) [periplasmic space] + L-lysine [periplasmic space] => H(+) (translocated) [cytoplasm] + L-lysine [cytoplasm]. Genes: KPN_02594
- L-lysine transport out via proton antiport (cytoplasm to periplasm) (LYSt3pp): H(+) (translocated) [periplasmic space] + L-lysine [cytoplasm] => H(+) (translocated) [cytoplasm] + L-lysine [periplasmic space]. Genes: KPN78578_32880
- L-Lyxose transport via proton symport (periplasm) (LYXt2pp): H(+) (translocated) [periplasmic space] + alpha-L-arabinopyranose [periplasmic space] => H(+) (translocated) [cytoplasm] + alpha-L-arabinopyranose [cytoplasm]. Genes: KPN78578_41710
- L-Lyxose transport via diffusion (extracellular to periplasm) (LYXtex): alpha-L-arabinopyranose [periplasmic space] <=> alpha-L-arabinopyranose [extracellular region]. Genes: KPN_00282 or KPN_00956 or KPN_01445 or KPN_02430 or KPN_02636
- D-Malate transport via proton symport (2 H) (periplasm) (MALDt2_2pp): 2 H(+) (translocated) [periplasmic space] + (R)-malate [periplasmic space] => 2 H(+) (translocated) [cytoplasm] + (R)-malate [cytoplasm]. Genes: KPN78578_38410
- Malate transport via proton symport (2 H) (periplasm) (MALt2_2pp): 2 H(+) (translocated) [periplasmic space] + (S)-malate [periplasmic space] => 2 H(+) (translocated) [cytoplasm] + (S)-malate [cytoplasm]. Genes: KPN78578_38410
- Malate transport via diffusion (extracellular to periplasm) (MALtex): (S)-malate [periplasmic space] <=> (S)-malate [extracellular region]. Genes: KPN_00282 or KPN_00956 or KPN_01445 or KPN_02430 or KPN_02636
- NADH dehydrogenase (menaquinone-8 & 3 protons) (periplasm) (NADH17pp): 3 H(+) (translocated) [cytoplasm] + NADH [cytoplasm] + MK-8 [cytoplasm] + H(+) [cytoplasm] => 3 H(+) (translocated) [periplasmic space] + NAD(+) [cytoplasm] + Menaquinol 8 [cytoplasm]. Genes: KPN_02667 and KPN_02668 and KPN_02670 and KPN_02671 and KPN_02673 and KPN_02674 and KPN_02675 and KPN78578_26340 and KPN78578_26330 and KPN78578_26320 and KPN78578_26280 and KPN78578_26250 and KPN78578_26220. EC 1.6.5.3
- Thymine transport via diffusion (extracellular to periplasm) (THYMtex): thymine [periplasmic space] <=> thymine [extracellular region]. Genes: KPN_00282 or KPN_00956 or KPN_01445 or KPN_02430 or KPN_02636
- Thymine transport out via proton antiport (periplasm) (THYMt3pp): H(+) (translocated) [periplasmic space] + thymine [cytoplasm] => H(+) (translocated) [cytoplasm] + thymine [periplasmic space]
- L-tyrosine transport via diffusion (extracellular to periplasm) (TYRtex): L-tyrosine [periplasmic space] <=> L-tyrosine [extracellular region]. Genes: KPN_00282 or KPN_00956 or KPN_01445 or KPN_02430 or KPN_02636
- L-tyrosine reversible transport via proton symport (periplasm) (TYRt2rpp): H(+) (translocated) [periplasmic space] + L-tyrosine [periplasmic space] <=> H(+) (translocated) [cytoplasm] + L-tyrosine [cytoplasm]. Genes: KPN_00116 or KPN_00537 or KPN_02404
- Uracil transport via diffusion (extracellular to periplasm) (URAtex): uracil [periplasmic space] <=> uracil [extracellular region]. Genes: KPN_00282 or KPN_00956 or KPN_01445 or KPN_02430 or KPN_02636
- (URAt2pp_copy1/URAt2pp_copy2): H(+) (translocated) [periplasmic space] + uracil [periplasmic space] <=> H(+) (translocated) [cytoplasm] + uracil [cytoplasm]. Genes: KPN_01032 or KPN_02820
- L-arabinose transport via proton symport (periplasm) (ARBt2rpp): H(+) (translocated) [periplasmic space] + aldehydo-L-arabinose [periplasmic space] <=> H(+) (translocated) [cytoplasm] + aldehydo-L-arabinose [cytoplasm]. Genes: KPN_03264
- D-galacturonate transport via proton symport, reversible (periplasm) (GALURt2rpp): H(+) (translocated) [periplasmic space] + aldehydo-D-galacturonate [periplasmic space] <=> H(+) (translocated) [cytoplasm] + aldehydo-D-galacturonate [cytoplasm]. Genes: KPN_03521
- D-glucuronate transport via proton symport, reversible (periplasm) (GLCURt2rpp): H(+) (translocated) [periplasmic space] + D-glucuronate [periplasmic space] <=> H(+) (translocated) [cytoplasm] + D-glucuronate [cytoplasm]. Genes: KPN_03521
- D-lactate transport via proton symport (periplasm) (D_LACt2pp): H(+) (translocated) [periplasmic space] + (R)-lactate [periplasmic space] <=> H(+) (translocated) [cytoplasm] + (R)-lactate [cytoplasm]. Genes: KPN_03947
- L-ascorbate transport via diffusion (extracellular to periplasm) (ASCBtex): L-ascorbate [periplasmic space] <=> L-ascorbate [extracellular region]. Genes: KPN_00282 or KPN_00956 or KPN_01445 or KPN_02430 or KPN_02636
- 2-dehydro-3-deoxy-D-gluconate transport via proton symport, reversible (periplasm) (DDGLCNt2rpp): H(+) (translocated) [periplasmic space] + 2-dehydro-3-deoxy-D-gluconate [periplasmic space] <=> H(+) (translocated) [cytoplasm] + 2-dehydro-3-deoxy-D-gluconate [cytoplasm]. Genes: KPN_01123
- L-methionine R-oxide diffusion (extracellular) (METSOX2tex): L-methionine (R)-S-oxide [periplasmic space] <=> L-methionine (R)-S-oxide [extracellular region]. Genes: KPN_00282 or KPN_00956 or KPN_01445 or KPN_02430 or KPN_02636
- L-xylulose transport via diffusion (extracellular to periplasm) (XYLUtex): L-xylulose [periplasmic space] <=> L-xylulose [extracellular region]. Genes: KPN_00282 or KPN_00956 or KPN_01445 or KPN_02430 or KPN_02636
- Crotonobetaine transport via ABC system (periplasm) (CTBTabcpp): crotonobetaine [periplasmic space] + ATP [cytoplasm] + H2O [cytoplasm] => ADP [cytoplasm] + crotonobetaine [cytoplasm] + H(+) [cytoplasm] + phosphate [cytoplasm]. Genes: KPN_03008 and KPN_03009 and KPN_03010
- D-glucarate transport via proton symport, reversible (periplasm) (GLCRt2rpp): H(+) (translocated) [periplasmic space] + D-glucarate [periplasmic space] <=> H(+) (translocated) [cytoplasm] + D-glucarate [cytoplasm]. Genes: KPN_03132 or KPN_03539
- D-glucarate transport via diffusion (extracellular to periplasm) (GLCRtex): D-glucarate [periplasmic space] <=> D-glucarate [extracellular region]. Genes: KPN_00282 or KPN_00956 or KPN_01445 or KPN_02430 or KPN_02636
- Sucrose transport via PEP:Pyr (periplasm) (SUCptspp): sucrose [periplasmic space] + phosphoenolpyruvate [cytoplasm] => sucrose 6(F)-phosphate [cytoplasm] + pyruvate [cytoplasm]. Genes: KPN_00514
- L-tryptophan transport via diffusion (extracellular to periplasm) (TRPtex): L-tryptophan [periplasmic space] <=> L-tryptophan [extracellular region]. Genes: KPN_00282 or KPN_00956 or KPN_01445 or KPN_02430 or KPN_02636
- L-tryptophan reversible transport via proton symport (periplasm) (TRPt2rpp): H(+) (translocated) [periplasmic space] + L-tryptophan [periplasmic space] <=> H(+) (translocated) [cytoplasm] + L-tryptophan [cytoplasm]. Genes: KPN_00116 or KPN_03569
- Na+/Acetate symport (periplasm) (ACt4pp): acetate [periplasmic space] + Na(+) [periplasmic space] => acetate [cytoplasm] + Na(+) [cytoplasm]. Genes: KPN78578_44070
- Acetate transport via diffusion (extracellular to periplasm) (ACtex): acetate [periplasmic space] <=> acetate [extracellular region]. Genes: KPN_00282 or KPN_00956 or KPN_01445 or KPN_02430 or KPN_02636
- D-galactarte transport via proton symport, reversible (periplasm) (GALCTt2rpp): H(+) (translocated) [periplasmic space] + galactarate [periplasmic space] <=> H(+) (translocated) [cytoplasm] + galactarate [cytoplasm]. Genes: KPN_03132 or KPN_03539
- D-galactarte transport via diffusion (extracellular to periplasm) (GALCTtex): galactarate [periplasmic space] <=> galactarate [extracellular region]. Genes: KPN_00282 or KPN_00956 or KPN_01445 or KPN_02430 or KPN_02636
- Maltose transport via ABC system (periplasm) (MALTabcpp): D-maltose [periplasmic space] + ATP [cytoplasm] + H2O [cytoplasm] => ADP [cytoplasm] + D-maltose [cytoplasm] + H(+) [cytoplasm] + phosphate [cytoplasm]. Genes: KPN_04421 and KPN_04422 and KPN_04423 and KPN_04424. EC 3.6.3.18, 3.6.3.19
- L-lysine transport via diffusion (extracellular to periplasm) (LYStex): L-lysine [periplasmic space] <=> L-lysine [extracellular region]. Genes: KPN_00282 or KPN_00956 or KPN_01445 or KPN_02430 or KPN_02636
- Melibiose transport in via symport (periplasm) (MELIBt2pp): H(+) (translocated) [periplasmic space] + melibiose [periplasmic space] => H(+) (translocated) [cytoplasm] + melibiose [cytoplasm]. Genes: KPN_04506
- Cob(1)alamin transport via ABC system (periplasm) (CBL1abcpp): Cbl [periplasmic space] + ATP [cytoplasm] + H2O [cytoplasm] => ADP [cytoplasm] + Cbl [cytoplasm] + H(+) [cytoplasm] + phosphate [cytoplasm]. Genes: KPN_00173 and KPN_02166 and KPN78578_21360. EC 3.6.3.33
- Cytidine transport in via proton symport (periplasm) (CYTDt2pp): H(+) (translocated) [periplasmic space] + cytidine [periplasmic space] => H(+) (translocated) [cytoplasm] + cytidine [cytoplasm]. Genes: KPN_02744 or KPN_03396
- L-leucine transport via ABC system (periplasm) (LEUabcpp): L-leucine [periplasmic space] + ATP [cytoplasm] + H2O [cytoplasm] => ADP [cytoplasm] + L-leucine [cytoplasm] + H(+) [cytoplasm] + phosphate [cytoplasm]. Genes: (KPN_03816 and KPN_03817 and KPN_03818 and KPN_03819 and KPN_03820) or (KPN_03816 and KPN_03817 and KPN_03818 and KPN_03819 and KPN_03822). EC 3.6.3.22
- L-leucine reversible transport via proton symport (periplasm) (LEUt2rpp): H(+) (translocated) [periplasmic space] + L-leucine [periplasmic space] <=> H(+) (translocated) [cytoplasm] + L-leucine [cytoplasm]. Genes: KPN_00342
- L-leucine transport via diffusion (extracellular to periplasm) (LEUtex): L-leucine [periplasmic space] <=> L-leucine [extracellular region]. Genes: KPN_00282 or KPN_00956 or KPN_01445 or KPN_02430 or KPN_02636
- Tripeptide (LalaDgluMdap) transport via ABC system (periplasm) (3PEPTabcpp): L-alanyl-gamma-D-glutamyl-meso-2,6-diaminoheptanedioate [periplasmic space] + ATP [cytoplasm] + H2O [cytoplasm] => ADP [cytoplasm] + L-alanyl-gamma-D-glutamyl-meso-2,6-diaminoheptanedioate [cytoplasm] + H(+) [cytoplasm] + phosphate [cytoplasm]. Genes: KPN_01310 and KPN_02193 and KPN_02194 and KPN_02195 and KPN_02196. EC 7.4.2.6
- MaltoseMaltotriose transport via diffusion (extracellular to periplasm) irreversible (MALTtexi): D-maltose [extracellular region] => D-maltose [periplasmic space]. Genes: KPN78578_43560
- (GLCtex_copy1/GLCtex_copy2): D-glucose [periplasmic space] <=> D-glucose [extracellular region]. Genes: KPN_00282 or KPN_00956 or KPN_01445 or KPN_02430 or KPN_02636 or KPN78578_43560
- L-arabinose transport via proton antiport (periplasm) (ARBt3ipp): H(+) (translocated) [periplasmic space] + aldehydo-L-arabinose [cytoplasm] => H(+) (translocated) [cytoplasm] + aldehydo-L-arabinose [periplasmic space]. Genes: KPN78578_15980
- L-aspartate transport via ABC system (periplasm) (ASPabcpp): L-aspartate [periplasmic space] + ATP [cytoplasm] + H2O [cytoplasm] => ADP [cytoplasm] + L-aspartate [cytoplasm] + H(+) [cytoplasm] + phosphate [cytoplasm]. Genes: KPN_00678 and KPN_00679 and KPN_00680 and KPN_00681. EC 3.6.3.21
- Aspartate transport via proton symport (2 H) (periplasm) (ASPt2_2pp): 2 H(+) (translocated) [periplasmic space] + L-aspartate [periplasmic space] => 2 H(+) (translocated) [cytoplasm] + L-aspartate [cytoplasm]. Genes: KPN78578_38410
- L-aspartate transport via diffusion (extracellular to periplasm) (ASPtex): L-aspartate [periplasmic space] <=> L-aspartate [extracellular region]. Genes: KPN_00282 or KPN_00956 or KPN_01445 or KPN_02430 or KPN_02636
- Cobinamide transport via ABC system (uptake, periplasm) (CBIuabcpp): ATP [cytoplasm] + Cobinamide [periplasmic space] + H2O [cytoplasm] => ADP [cytoplasm] + Cobinamide [cytoplasm] + H(+) [cytoplasm] + phosphate [cytoplasm]. Genes: KPN_00173 and KPN_02166 and KPN78578_21360. EC 3.6.3.33
- Choline transport via proton symport (periplasm) (CHLt2pp): H(+) (translocated) [periplasmic space] + choline [periplasmic space] => H(+) (translocated) [cytoplasm] + choline [cytoplasm]. Genes: KPN_00587 or KPN_01014
- Choline transport via diffusion (extracellular to periplasm) (CHLtex): choline [periplasmic space] <=> choline [extracellular region]. Genes: KPN_00282 or KPN_00956 or KPN_01445 or KPN_02430 or KPN_02636
- Cyanate transport via diffusion (extracellular to periplasm) (CYNTtex): cyanate [periplasmic space] <=> cyanate [extracellular region]. Genes: KPN_00282 or KPN_00956 or KPN_01445 or KPN_02430 or KPN_02636
- Cyanate transport via proton symport (periplasm) (CYNTt2pp): H(+) (translocated) [periplasmic space] + cyanate [periplasmic space] => H(+) (translocated) [cytoplasm] + cyanate [cytoplasm]. Genes: KPN_02734
- DsbA protein reoxidation reaction (anaerobic) (DSBAO2): Periplasmic protein disulfide isomerase I (reduced) [periplasmic space] + MK-8 [cytoplasm] => Menaquinol 8 [cytoplasm] + Periplasmic protein disulfide isomerase I (oxidized) [periplasmic space]. Genes: KPN_02313 and KPN_04170
- Formate Dehydrogenase (menaquinone-8) (periplasm) (FDH5pp_1): H(+) (translocated) [cytoplasm] + MK-8 [cytoplasm] + H(+) [cytoplasm] + formate [periplasmic space] => H(+) (translocated) [periplasmic space] + Menaquinol 8 [cytoplasm] + CO2 [cytoplasm]. Genes: (KPN_01865 and KPN_01866 and KPN_01867) or (KPN_04188 and KPN_04189 and KPN_04190). EC 1.2.2.1
- 1,2 diacylglycerol transport via flipping (periplasm to cytoplasm, n-C12:0) (12DGR120tipp): 1,2-Diacyl-sn-glycerol (didodecanoyl, n-C12:0) [periplasmic space] => 1,2-Diacyl-sn-glycerol (didodecanoyl, n-C12:0) [cytoplasm]
- 1,2 diacylglycerol transport via flipping (periplasm to cytoplasm, n-C14:0) (12DGR140tipp): 1,2 ditetradecanoylglycerol [periplasmic space] => 1,2 ditetradecanoylglycerol [cytoplasm]
- 1,2 diacylglycerol transport via flipping (periplasm to cytoplasm, n-C14:1) (12DGR141tipp): 1,2-Diacyl-sn-glycerol (ditetradec-7-enoyl, n-C14:1) [periplasmic space] => 1,2-Diacyl-sn-glycerol (ditetradec-7-enoyl, n-C14:1) [cytoplasm]
- 1,2 diacylglycerol transport via flipping (periplasm to cytoplasm, n-C16:0) (12DGR160tipp): 1,2-dihexadecanoyl-sn-glycerol [periplasmic space] => 1,2-dihexadecanoyl-sn-glycerol [cytoplasm]
- 1,2 diacylglycerol transport via flipping (periplasm to cytoplasm, n-C16:1) (12DGR161tipp): 1,2-Diacyl-sn-glycerol (dihexadec-9-enoyl, n-C16:1) [periplasmic space] => 1,2-Diacyl-sn-glycerol (dihexadec-9-enoyl, n-C16:1) [cytoplasm]
- 1,2 diacylglycerol transport via flipping (periplasm to cytoplasm, n-C18:0) (12DGR180tipp): 1,2-dioctadecanoylglycerol [periplasmic space] => 1,2-dioctadecanoylglycerol [cytoplasm]
- 1,2 diacylglycerol transport via flipping (periplasm to cytoplasm, n-C18:1) (12DGR181tipp): 1,2-Diacyl-sn-glycerol (dioctadec-11-enoyl, n-C18:1) [periplasmic space] => 1,2-Diacyl-sn-glycerol (dioctadec-11-enoyl, n-C18:1) [cytoplasm]
- S-Propane-1,2-diol facilitated transport (12PPDt): (S)-propane-1,2-diol [extracellular region] <=> (S)-propane-1,2-diol [cytoplasm]. Genes: KPN_03202
- 1,3-propanediol transporter via diffusion (extracellular to periplasm) (13PPDtex): propane-1,3-diol [periplasmic space] <=> propane-1,3-diol [extracellular region]
- 1,3-propanediol transporter (facilitated diffusion, periplasm) (13PPDtpp): propane-1,3-diol [periplasmic space] <=> propane-1,3-diol [cytoplasm]
- 1,4-alpha-D-glucan transport via ABC system (periplasm) (14GLUCANabcpp): 1,4-alpha-D-glucan [periplasmic space] + ATP [cytoplasm] + H2O [cytoplasm] => ADP [cytoplasm] + 1,4-alpha-D-glucan [cytoplasm] + H(+) [cytoplasm] + phosphate [cytoplasm]. Genes: KPN_04421 and KPN_04422 and KPN_04423 and KPN_04424
- 1,4-alpha-D-glucan transport via diffusion (extracellular to periplasm) irreversible (14GLUCANtexi): 1,4-alpha-D-glucan [extracellular region] => 1,4-alpha-D-glucan [periplasmic space]. Genes: KPN78578_43560. EC 2.4.1.161
- 23cAMP transport via diffusion (extracellular to periplasm) (23CAMPtex): 2',3'-cyclophospho-AMP [periplasmic space] <=> 2',3'-cyclophospho-AMP [extracellular region]. Genes: KPN_00282 or KPN_00956 or KPN_01445 or KPN_02430 or KPN_02636
- 23cCMP transport via diffusion (extracellular to periplasm) (23CCMPtex): 2',3'-cyclophospho-CMP [periplasmic space] <=> 2',3'-cyclophospho-CMP [extracellular region]. Genes: KPN_00282 or KPN_00956 or KPN_01445 or KPN_02430 or KPN_02636
- 23cUMP transport via diffusion (extracellular to periplasm) (23CUMPtex): 2',3'-cyclophospho-UMP [periplasmic space] <=> 2',3'-cyclophospho-UMP [extracellular region]. Genes: KPN_00282 or KPN_00956 or KPN_01445 or KPN_02430 or KPN_02636
- 2,3-diaminopropionate transport in via proton symport (23DAPPAt2pp): H(+) (translocated) [periplasmic space] + 3-aminoalanine [periplasmic space] => H(+) (translocated) [cytoplasm] + 3-aminoalanine [cytoplasm]
- 2,3-diaminopropionate transport via diffusion (23DAPPAtex): 3-aminoalanine [periplasmic space] <=> 3-aminoalanine [extracellular region]. Genes: KPN_00282 or KPN_00956 or KPN_01445 or KPN_02430 or KPN_02636
- Meso-2,6-Diaminoheptanedioate transport via diffusion (extracellular to periplasm) (26DAHtex): meso-2,6-diaminopimelate [periplasmic space] <=> meso-2,6-diaminopimelate [extracellular region]. Genes: KPN_00282 or KPN_00956 or KPN_01445 or KPN_02430 or KPN_02636
- 2-Acyl-sn-glycero-3-phosphatidate (n-C12:0) transporter via facilitated diffusion (periplasm) (2AGPA120tipp): 2-dodecanoyl-sn-glycerol 3-phosphate [periplasmic space] => 2-dodecanoyl-sn-glycerol 3-phosphate [cytoplasm]. Genes: KPN78578_31810
- 2-Acyl-sn-glycero-3-phosphatidate (n-C14:0) transporter via facilitated diffusion (periplasm) (2AGPA140tipp): 2-tetradecanoyl-sn-glycerol 3-phosphate [periplasmic space] => 2-tetradecanoyl-sn-glycerol 3-phosphate [cytoplasm]. Genes: KPN78578_31810
- 2-Acyl-sn-glycero-3-phosphatidate (n-C14:1) transporter via facilitated diffusion (periplasm) (2AGPA141tipp): 2-tetradec-7-enoyl-sn-glycerol 3-phosphate [periplasmic space] => 2-tetradec-7-enoyl-sn-glycerol 3-phosphate [cytoplasm]. Genes: KPN78578_31810
- 2-Acyl-sn-glycero-3-phosphatidate (n-C16:0) transporter via facilitated diffusion (periplasm) (2AGPA160tipp): 2-hexadecanoyl-sn-glycerol 3-phosphate [periplasmic space] => 2-hexadecanoyl-sn-glycerol 3-phosphate [cytoplasm]. Genes: KPN78578_31810
- 2-Acyl-sn-glycero-3-phosphatidate (n-C16:1) transporter via facilitated diffusion (periplasm) (2AGPA161tipp): 2-hexadec-9-enoyl-sn-glycerol 3-phosphate [periplasmic space] => 2-hexadec-9-enoyl-sn-glycerol 3-phosphate [cytoplasm]. Genes: KPN78578_31810
- 2-Acyl-sn-glycero-3-phosphatidate (n-C18:0) transporter via facilitated diffusion (periplasm) (2AGPA180tipp): 2-octadecanoyl-sn-glycerol 3-phosphate [periplasmic space] => 2-octadecanoyl-sn-glycerol 3-phosphate [cytoplasm]. Genes: KPN78578_31810
- 2-Acyl-sn-glycero-3-phosphatidate (n-C18:1) transporter via facilitated diffusion (periplasm) (2AGPA181tipp): 2-octadec-11-enoyl-sn-glycerol 3-phosphate [periplasmic space] => 2-octadec-11-enoyl-sn-glycerol 3-phosphate [cytoplasm]. Genes: KPN78578_31810
- 2-Acyl-sn-glycero-3-phosphoethanolamine (n-C12:0) transporter via facilitated diffusion (periplasm) (2AGPE120tipp): 2-dodecanoyl-sn-glycero-3-phosphoethanolamine [periplasmic space] => 2-dodecanoyl-sn-glycero-3-phosphoethanolamine [cytoplasm]. Genes: KPN78578_31810
- 2-Acyl-sn-glycero-3-phosphoethanolamine (n-C14:0) transporter via facilitated diffusion (periplasm) (2AGPE140tipp): PE(0:0/14:0) [periplasmic space] => PE(0:0/14:0) [cytoplasm]. Genes: KPN78578_31810
- 2-Acyl-sn-glycero-3-phosphoethanolamine (n-C14:1) transporter via facilitated diffusion (periplasm) (2AGPE141tipp): 2-Acyl-sn-glycero-3-phosphoethanolamine (n-C14:1) [periplasmic space] => 2-Acyl-sn-glycero-3-phosphoethanolamine (n-C14:1) [cytoplasm]. Genes: KPN78578_31810
- 2-Acyl-sn-glycero-3-phosphoethanolamine (n-C16:0) transporter via facilitated diffusion (periplasm) (2AGPE160tipp): 2-hexadecanoyl-sn-glycero-3-phosphoethanolamine [periplasmic space] => 2-hexadecanoyl-sn-glycero-3-phosphoethanolamine [cytoplasm]. Genes: KPN78578_31810
- 2-Acyl-sn-glycero-3-phosphoethanolamine (n-C16:1) transporter via facilitated diffusion (periplasm) (2AGPE161tipp): 2-Acyl-sn-glycero-3-phosphoethanolamine (n-C16:1) [periplasmic space] => 2-Acyl-sn-glycero-3-phosphoethanolamine (n-C16:1) [cytoplasm]. Genes: KPN78578_31810
- 2-Acyl-sn-glycero-3-phosphoethanolamine (n-C18:0) transporter via facilitated diffusion (periplasm) (2AGPE180tipp): 2-octadecanoyl-sn-glycero-3-phosphoethanolamine zwitterion [periplasmic space] => 2-octadecanoyl-sn-glycero-3-phosphoethanolamine zwitterion [cytoplasm]. Genes: KPN78578_31810
- 2-Acyl-sn-glycero-3-phosphoethanolamine (n-C18:1) transporter via facilitated diffusion (periplasm) (2AGPE181tipp): 2-Acyl-sn-glycero-3-phosphoethanolamine (n-C18:1) [periplasmic space] => 2-Acyl-sn-glycero-3-phosphoethanolamine (n-C18:1) [cytoplasm]. Genes: KPN78578_31810
- 2-Acyl-sn-glycero-3-phosphoglycerol (n-C12:0) transporter via facilitated diffusion (periplasm) (2AGPG120tipp): 2-Acyl-sn-glycero-3-phosphoglycerol (n-C12:0) [periplasmic space] => 2-Acyl-sn-glycero-3-phosphoglycerol (n-C12:0) [cytoplasm]. Genes: KPN78578_31810
- 2-Acyl-sn-glycero-3-phosphoglycerol (n-C14:0) transporter via facilitated diffusion (periplasm) (2AGPG140tipp): 2-tetradecanoyl-sn-glycero-3-phospho-(1'-sn-glycerol) [periplasmic space] => 2-tetradecanoyl-sn-glycero-3-phospho-(1'-sn-glycerol) [cytoplasm]. Genes: KPN78578_31810
- 2-Acyl-sn-glycero-3-phosphoglycerol (n-C14:1) transporter via facilitated diffusion (periplasm) (2AGPG141tipp): 2-Acyl-sn-glycero-3-phosphoglycerol (n-C14:1) [periplasmic space] => 2-Acyl-sn-glycero-3-phosphoglycerol (n-C14:1) [cytoplasm]. Genes: KPN78578_31810
- 2-Acyl-sn-glycero-3-phosphoglycerol (n-C16:0) transporter via facilitated diffusion (periplasm) (2AGPG160tipp): 2-hexadecanoyl-sn-glycero-3-phospho-(1'-sn-glycerol) [periplasmic space] => 2-hexadecanoyl-sn-glycero-3-phospho-(1'-sn-glycerol) [cytoplasm]. Genes: KPN78578_31810
- 2-Acyl-sn-glycero-3-phosphoglycerol (n-C16:1) transporter via facilitated diffusion (periplasm) (2AGPG161tipp): 2-Acyl-sn-glycero-3-phosphoglycerol (n-C16:1) [periplasmic space] => 2-Acyl-sn-glycero-3-phosphoglycerol (n-C16:1) [cytoplasm]. Genes: KPN78578_31810
- 2-Acyl-sn-glycero-3-phosphoglycerol (n-C18:0) transporter via facilitated diffusion (periplasm) (2AGPG180tipp): 2-Acyl-sn-glycero-3-phosphoglycerol (n-C18:0) [periplasmic space] => 2-Acyl-sn-glycero-3-phosphoglycerol (n-C18:0) [cytoplasm]. Genes: KPN78578_31810
- 2-Acyl-sn-glycero-3-phosphoglycerol (n-C18:1) transporter via facilitated diffusion (periplasm) (2AGPG181tipp): 2-Acyl-sn-glycero-3-phosphoglycerol (n-C18:1) [periplasmic space] => 2-Acyl-sn-glycero-3-phosphoglycerol (n-C18:1) [cytoplasm]. Genes: KPN78578_31810
- Dihydroxyphenylacetaldehyde transport via diffusion (extracellular to periplasm) (34dhpactex): 3,4-dihydroxyphenylacetaldehyde [periplasmic space] <=> 3,4-dihydroxyphenylacetaldehyde [extracellular region]. Genes: KPN_00282 or KPN_00956 or KPN_01445 or KPN_02430 or KPN_02636
- 3CMP transport via diffusion (extracellular to periplasm) (3CMPtex): 3'-CMP [periplasmic space] <=> 3'-CMP [extracellular region]. Genes: KPN_00282 or KPN_00956 or KPN_01445 or KPN_02430 or KPN_02636
- 3GMP transport via diffusion (extracellular to periplasm) (3GMPtex): 3'-GMP [periplasmic space] <=> 3'-GMP [extracellular region]. Genes: KPN_00282 or KPN_00956 or KPN_01445 or KPN_02430 or KPN_02636
- 4-aminobutyrate transport via diffusion (extracellular to periplasm) (ABUTtex): 4-aminobutanoate [periplasmic space] <=> 4-aminobutanoate [extracellular region]. Genes: KPN_00282 or KPN_00956 or KPN_01445 or KPN_02430 or KPN_02636
- 4-aminobutyrate transport in via proton symport (periplasm) (ABUTt2pp): H(+) (translocated) [periplasmic space] + 4-aminobutanoate [periplasmic space] => H(+) (translocated) [cytoplasm] + 4-aminobutanoate [cytoplasm]. Genes: KPN_00254
- 4-hydroxyphenylacetaldehyde transport via diffusion (extracellular to periplasm) (4HOXPACDtex): (4-hydroxyphenyl)acetaldehyde [periplasmic space] <=> (4-hydroxyphenyl)acetaldehyde [extracellular region]. Genes: KPN_00282 or KPN_00956 or KPN_01445 or KPN_02430 or KPN_02636
- Tetrapeptide (LalaDgluMdapDala) transport via ABC system (periplasm) (4PEPTabcpp): ATP [cytoplasm] + L-alanine-D-glutamate-meso-2,6-diaminoheptanedioate-D-alanine [periplasmic space] + H2O [cytoplasm] => ADP [cytoplasm] + H(+) [cytoplasm] + L-alanine-D-glutamate-meso-2,6-diaminoheptanedioate-D-alanine [cytoplasm] + phosphate [cytoplasm]. Genes: KPN_02193 and KPN_02194 and KPN_02195 and KPN_02196 and KPN_02197
- LalaDgluMdapDala (pentapeptide) transport via diffusion (extracellular to periplasm) (4PEPTtex): L-alanine-D-glutamate-meso-2,6-diaminoheptanedioate-D-alanine [periplasmic space] <=> L-alanine-D-glutamate-meso-2,6-diaminoheptanedioate-D-alanine [extracellular region]. Genes: KPN_00282 or KPN_00956 or KPN_01445 or KPN_02430 or KPN_02636
- 5-Dehydro-D-gluconate transport via diffusion (extracellular to periplasm) (5DGLCNtex): 5-dehydro-D-gluconate [periplasmic space] <=> 5-dehydro-D-gluconate [extracellular region]. Genes: KPN_00282 or KPN_00956 or KPN_01445 or KPN_02430 or KPN_02636
- D-arabinitol transport in via proton symporter (ABTpp2): H(+) (translocated) [extracellular region] + D-arabinitol [extracellular region] => H(+) (translocated) [cytoplasm] + D-arabinitol [cytoplasm]. Genes: KPN_02541
- Acetaldehyde transport via diffusion (extracellular to periplasm) (ACALDtex): acetaldehyde [periplasmic space] <=> acetaldehyde [extracellular region]. Genes: KPN_00282 or KPN_00956 or KPN_01445 or KPN_02430 or KPN_02636
- Acetaldehyde reversible transport (periplasm) (ACALDtpp): acetaldehyde [periplasmic space] <=> acetaldehyde [cytoplasm]. Genes: KPN_SPONT
- O-Acetyl-L-serine transport via diffusion (extracellular to periplasm) (ACSERtex): O-acetyl-L-serine [periplasmic space] <=> O-acetyl-L-serine [extracellular region]. Genes: KPN_00282 or KPN_00956 or KPN_01445 or KPN_02430 or KPN_02636
- O-Acetyl-L-serine export via facilitated transport (ACSERtpp): O-acetyl-L-serine [cytoplasm] => O-acetyl-L-serine [periplasmic space]. Genes: KPN_01622 or KPN78578_02250
- Acetate reversible transport via proton symport (periplasm) (ACt2rpp): H(+) (translocated) [periplasmic space] + acetate [periplasmic space] <=> H(+) (translocated) [cytoplasm] + acetate [cytoplasm]
- Adenine transport via diffusion (extracellular to periplasm) (ADEtex): adenine [periplasmic space] <=> adenine [extracellular region]. Genes: KPN_00282 or KPN_00956 or KPN_01445 or KPN_02430 or KPN_02636
- Adenine transport via proton symport (reversible) (periplasm) (ADEt2rpp): H(+) (translocated) [periplasmic space] + adenine [periplasmic space] <=> H(+) (translocated) [cytoplasm] + adenine [cytoplasm]. Genes: KPN_04013
- GlcNAc-anhMurNAc tripeptide transport in via proton symport (periplasm) (AGM3Pt2pp): H(+) (translocated) [periplasmic space] + N-Acetyl-D-glucosamine(anhydrous)N-Acetylmuramyl-tripeptide [periplasmic space] => H(+) (translocated) [cytoplasm] + N-Acetyl-D-glucosamine(anhydrous)N-Acetylmuramyl-tripeptide [cytoplasm]. Genes: KPN_00395
- Agmatine/putrescine antiporter (periplasm) (AGMPTRCtpp): putrescine [periplasmic space] + agmatine [cytoplasm] <=> putrescine [cytoplasm] + agmatine [periplasmic space]. Genes: KPN_00537
- GlcNAc-anhMurNAc transport in via proton symport (periplasm) (AGMt2pp): H(+) (translocated) [periplasmic space] + N-Acetyl-D-glucosamine(anhydrous)N-Acetylmuramic acid [periplasmic space] => H(+) (translocated) [cytoplasm] + N-Acetyl-D-glucosamine(anhydrous)N-Acetylmuramic acid [cytoplasm]. Genes: KPN_00395
- Agmatine transport via diffusion (extracellular to periplasm) (AGMtex): agmatine [periplasmic space] <=> agmatine [extracellular region]. Genes: KPN_00282 or KPN_00956 or KPN_01445 or KPN_02430 or KPN_02636
- Silver transport out via proton antiport (AGt3): H(+) (translocated) [extracellular region] + Ag(+) [cytoplasm] => H(+) (translocated) [cytoplasm] + Ag(+) [extracellular region]. Genes: KPN_04736 and KPN_04737 and KPN_04738 and KPN_04739
- 2-oxoglutarate reversible transport via symport (periplasm) (AKGt2rpp): H(+) (translocated) [periplasmic space] + 2-oxoglutarate [periplasmic space] <=> H(+) (translocated) [cytoplasm] + 2-oxoglutarate [cytoplasm]. Genes: KPN_02910
- Alpha-ketoglutarate transport via diffusion (extracellular to periplasm) (AKGtex): 2-oxoglutarate [periplasmic space] <=> 2-oxoglutarate [extracellular region]. Genes: KPN_00282 or KPN_00956 or KPN_01445 or KPN_02430 or KPN_02636
- Beta-alanine transport via diffusion (extracellular to periplasm) (BALAtex): beta-alanine [periplasmic space] <=> beta-alanine [extracellular region]. Genes: KPN_00282 or KPN_00956 or KPN_01445 or KPN_02430 or KPN_02636
- L-alanine transport in via sodium symport (periplasm) (ALAt4pp): L-alanine [periplasmic space] + Na(+) [periplasmic space] => L-alanine [cytoplasm] + Na(+) [cytoplasm]. Genes: KPN_00007
- D-Alanine transport via diffusion (extracellular to periplasm) (DALAtex): D-alanine [periplasmic space] <=> D-alanine [extracellular region]. Genes: KPN_00282 or KPN_00956 or KPN_01445 or KPN_02430 or KPN_02636
- L-alanine transport via ABC system (periplasm) (ALAabcpp): L-alanine [periplasmic space] + ATP [cytoplasm] + H2O [cytoplasm] => L-alanine [cytoplasm] + ADP [cytoplasm] + H(+) [cytoplasm] + phosphate [cytoplasm]. Genes: KPN_03816 and KPN_03817 and KPN_03818 and KPN_03819 and KPN_03822. EC 3.6.3.22
- L-alanine transport via diffusion (extracellular to periplasm) (ALAtex): L-alanine [periplasmic space] <=> L-alanine [extracellular region]. Genes: KPN_00282 or KPN_00956 or KPN_01445 or KPN_02430 or KPN_02636
- AMP transport via diffusion (extracellular to periplasm) (AMPtex): AMP [periplasmic space] <=> AMP [extracellular region]. Genes: KPN_00282 or KPN_00956 or KPN_01445 or KPN_02430 or KPN_02636
- GlcNAc-anhMurNAc transport via diffusion (extracellular to periplasm) (ANHGMtex): N-Acetyl-D-glucosamine(anhydrous)N-Acetylmuramic acid [periplasmic space] <=> N-Acetyl-D-glucosamine(anhydrous)N-Acetylmuramic acid [extracellular region]. Genes: KPN_00282 or KPN_00956 or KPN_01445 or KPN_02430 or KPN_02636
- L-arabinose transport via diffusion (extracellular to periplasm) (ARBtex): aldehydo-L-arabinose [periplasmic space] <=> aldehydo-L-arabinose [extracellular region]. Genes: KPN_00282 or KPN_00956 or KPN_01445 or KPN_02430 or KPN_02636
- Arginine/ornithine antiporter (periplasm) (ARGORNt7pp): L-arginine [periplasmic space] + L-ornithine [cytoplasm] <=> L-arginine [cytoplasm] + L-ornithine [periplasmic space]. Genes: KPN_01524
- L-arginine transport via diffusion (extracellular to periplasm) (ARGtex): L-arginine [periplasmic space] <=> L-arginine [extracellular region]. Genes: KPN_00282 or KPN_00956 or KPN_01445 or KPN_02430 or KPN_02636
- L-arginine transport via ABC system (periplasm) (ARGabcpp): ATP [cytoplasm] + L-arginine [periplasmic space] + H2O [cytoplasm] => ADP [cytoplasm] + H(+) [cytoplasm] + L-arginine [cytoplasm] + phosphate [cytoplasm]. Genes: (KPN_00893 and KPN_00894 and KPN_00895 and KPN_00896 and KPN_00897) or (KPN_02696 and KPN_02697 and KPN_02698 and KPN_02700). EC 7.4.2.1
- L-arginine transport out via proton antiport (cytoplasm to periplasm) (ARGt3pp): H(+) (translocated) [periplasmic space] + L-arginine [cytoplasm] => H(+) (translocated) [cytoplasm] + L-arginine [periplasmic space]. Genes: KPN78578_32880
- L-asparagine transport via diffusion (extracellular to periplasm) (ASNtex): L-asparagine [periplasmic space] <=> L-asparagine [extracellular region]. Genes: KPN_00282 or KPN_00956 or KPN_01445 or KPN_02430 or KPN_02636
